XMP biosynthesis via de novo pathway in Cohaesibacter marisflavi

Class: Purine metabolism. Proteins placed by automatic annotation (unreviewed entries).

Sub-pathway: XMP from IMP
Step 1 of 1: IMP dehydrogenase (EC 1.1.1.205). Genes: guaB (SAMN04488056_104294, A0A1I5G0D4)
  IMP + NAD(+) + H2O = XMP + NADH + H(+) [RHEA:11708]
